Cell cycle organisation > DNA replication > elongation > single-stranded-DNA binding RPA complex > component RPA1
Micromonas commoda, MapMan bin assignment (PLAZA 5.0)

Identifier: 13.2.3.5.1
Parent bin: Cell cycle organisation > DNA replication > elongation > single-stranded-DNA binding RPA complex

Genes assigned to this bin (1):
- MCO07G139
